# External stimuli response > light > UV-A/blue light > zeitlupe-mediated photoperception > regulator protein (GIGANTEA)

Organism: Eragrostis curvula
Source: MapMan bin assignment (PLAZA 5.0)

Genes assigned to this bin (1):
- EJB05_31134

Identifier: 26.1.2.3.2
Parent bin: External stimuli response > light > UV-A/blue light > zeitlupe-mediated photoperception
